Ornithine biosynthesis

Organism: Brassica oleracea
Source: Plant Reactome R-BOL-1119539; GO: L-ornithine biosynthetic process (GO:0006592)

Inferred computationally, by protein orthology, from the curated rice pathway; names of forms and residue numbers follow that pathway's proteins.

Parent pathway: Amino acid biosynthesis

Steps in order:

1. L-Glu converts to NAcGlu
Inputs: L-Glu + Ac-CoA
Outputs: NAcGlu + CoA-SH
Compartment: plastid stroma
Enzyme or catalyst: Homologues of Aminoacid-N-acetyltransferase, L-glutamate N-acetyltransferase activity, acting on acetyl-CoA as donor (EC 2.3.1.1)
Where:
  L-Glu = L-glutamate(1-)
  Ac-CoA = acetyl-CoA(4-)
  NAcGlu = N-acetyl-L-glutamic acid
  CoA-SH = coenzyme A(4-)
  Homologues of Aminoacid-N-acetyltransferase = any of LOC106307016, LOC106313218
Followed by: step 2

2. Conversion of NAcGlu to N-acetylglutamyl phosphate
Inputs: NAcGlu + ATP
Outputs: N-acetylglutamyl-phosphate + ADP
Compartment: plastid stroma
Enzyme or catalyst: Homologues of acetylglutamate kinase, acetylglutamate kinase activity (EC 2.7.2.8)
Where:
  N-acetylglutamyl-phosphate = N-acetyl-L-gamma-glutamyl phosphate
  Homologues of acetylglutamate kinase = any of LOC106307631, LOC106337426
Followed by: step 3

3. Conversion of N-acetylglutamyl phosphate to N-acetyl-L-glutamate-5-semialdehyde
Inputs: N-acetylglutamyl-phosphate + NADPH
Outputs: N-acetyl-L-glutamate 5-semialdehyde + NADP+ + Pi
Compartment: plastid stroma
Enzyme or catalyst: Homologues of N-acetyl-gamma-glutamyl-phosphate reductase, N-acetyl-gamma-glutamyl-phosphate reductase (NADP+) activity (EC 1.2.1.38)
Where:
  N-acetyl-L-glutamate 5-semialdehyde = 2-acetamido-5-oxopentanoic acid
  Homologues of N-acetyl-gamma-glutamyl-phosphate reductase = any of LOC106316264, LOC106320081
Followed by: step 4

4. Conversion of L-Glu to N-acetyl-L-ornithine
Inputs: L-Glu + N-acetyl-L-glutamate 5-semialdehyde
Outputs: N-acetyl-L-ornithine + 2OG
Compartment: plastid stroma
Enzyme or catalyst: LOC106321389, aspartate-semialdehyde dehydrogenase (NADP+) activity (EC 1.2.1.11)
Where:
  N-acetyl-L-ornithine = N(2)-acetyl-L-ornithine
  2OG = 2-oxoglutarate(2-)
Followed by: step 5
Leads on, in another pathway, to: Synthesis of L-Ornithine catalyzed by acetyltransferase (in Arginine biosynthesis)

5. Synthesis of L-Ornithine catalyzed by deacetylase
Inputs: N-acetyl-L-ornithine + H2O
Outputs: L-Orn + CH3COO-
Compartment: plastid stroma
Enzyme or catalyst: LOC106311717, acetylornithine deacetylase activity (EC 3.5.1.16)
Where:
  L-Orn = L-ornithinium(1+)
  CH3COO- = acetic acid
Leads on, in another pathway, to: ornithine carbamoyltransferase (in Proline biosynthesis V (from arginine)); Conversion of L-Ornithine to L-citrulline (in Arginine biosynthesis); ornithine carbamoyltransferase (L-ornithine to L-citrulline) (in Citrulline biosynthesis)

Members (8): LOC106307016, LOC106307631, LOC106311717, LOC106313218, LOC106316264, LOC106320081, LOC106321389, LOC106337426